Organism: [Clostridium] innocuum 2959. Proteins placed by automatic annotation (unreviewed entries).

Sub-pathway: D-fructose 6-phosphate from N-acetylneuraminate
Step 3 of 5: N-acylglucosamine-6-phosphate 2-epimerase (EC 5.1.3.9). Genes: HMPREF1094_02227 (N9V7N4), HMPREF1094_01432 (N9VEB1), nanE (HMPREF1094_02383, N9WSN2)
  an N-acyl-D-glucosamine 6-phosphate = an N-acyl-D-mannosamine 6-phosphate [RHEA:23932]
Step 5 of 5: glucosamine-6-phosphate deaminase (EC 3.5.99.6). Genes: nagB (HMPREF1094_02581, N9WRA7)
  alpha-D-glucosamine 6-phosphate + H2O = beta-D-fructose 6-phosphate + NH4(+) [RHEA:12172]

Pathway: N-acetylneuraminate degradation (amino-sugar metabolism) in [Clostridium] innocuum 2959.
